D-Amino acid metabolism - Chelatococcus sp. CO-6
KEGG pathway chel00470
Organism: Chelatococcus sp. CO-6 (Prokaryotes > Bacteria > Alphaproteobacteria > Chelatococcus)
Genes are placed on KEGG's reference pathway by orthology. The organism may not use every step.
Class: Metabolism > Metabolism of other amino acids

## Hydroxyproline degradation, trans-4-hydroxy-L-proline => 2-oxoglutarate (module M00948, partly present)
1) Hydroxyproline <=> cis-4-Hydroxy-D-proline (R03296, EC 5.1.1.8). Catalysed by 4-hydroxyproline epimerase: AL346_01215.
2) cis-4-Hydroxy-D-proline => 1-Pyrroline-4-hydroxy-2-carboxylate. Reaction R11428. No gene is listed for this step.
3) 1-Pyrroline-4-hydroxy-2-carboxylate => 2,5-Dioxopentanoate. 1-Pyrroline-4-hydroxy-2-carboxylate + H2O <=> 2,5-Dioxopentanoate + Ammonia (R02280, EC 3.5.4.22). Catalysed by 1-pyrroline-4-hydroxy-2-carboxylate deaminase: AL346_01220.
4) 2,5-Dioxopentanoate => 2-Oxoglutarate. Reaction R00264. No gene is listed for this step.

## Further reactions
L-Alanine <=> D-Alanine (R00401, EC 5.1.1.1). Catalysed by alanine racemase: alr (AL346_16440).
D-Alanine => D-Alanyl-D-alanine. ATP + 2 D-Alanine <=> ADP + Orthophosphate + D-Alanyl-D-alanine (R01150, EC 6.3.2.4). Catalysed by D-alanine-D-alanine ligase: AL346_01825, AL346_23680.
D-Glutamine => D-Glutamate. D-Glutamine + H2O <=> D-Glutamate + Ammonia (R01579, EC 3.5.1.2). Catalysed by phosphoribosylformylglycinamidine synthase subunit PurQ / glutaminase: AL346_12145.
D-Glutamate => UDP-N-acetylmuramoyl-L-alanyl-D-glutamate. ATP + UDP-N-acetylmuramoyl-L-alanine + D-Glutamate <=> ADP + Orthophosphate + UDP-N-acetylmuramoyl-L-alanyl-D-glutamate (R02783, EC 6.3.2.9). Catalysed by UDP-N-acetylmuramoylalanine--D-glutamate ligase: murD (AL346_01850).
N-Acetyl-D-glutamate <=> N-Acetyl-L-glutamate (R13097, EC 5.1.1.25). Catalysed by L-Ala-D/L-Glu epimerase / N-acetyl-D-glutamate racemase: AL346_01330.
L-Glutamate <=> D-Glutamate (R00260, EC 5.1.1.3). Catalysed by glutamate racemase: AL346_01135.
D-Phenylalanine => Phenylpyruvate. D-Phenylalanine + H2O + Quinone <=> Phenylpyruvate + Ammonia + Hydroquinone (R01374, EC 1.4.5.1). Catalysed by D-amino-acid dehydrogenase: AL346_01960, AL346_22005.
LL-2,6-Diaminoheptanedioate <=> meso-2,6-Diaminoheptanedioate (R02735, EC 5.1.1.7). Catalysed by diaminopimelate epimerase: AL346_11690.
meso-2,6-Diaminoheptanedioate => L-Lysine. meso-2,6-Diaminoheptanedioate <=> L-Lysine + CO2 (R00451, EC 4.1.1.20). Catalysed by diaminopimelate decarboxylase: AL346_12105.
